Organism: Atlantibacter hermannii NBRC 105704. Proteins placed by automatic annotation (unreviewed entries).

Sub-pathway: protein N(6)-(lipoyl)lysine from lipoate
Step 1 of 2: lipoate--protein ligase (EC 6.3.1.20). Genes: EH105704_14_00030 (H5V5P3), lplA (EH105704_20_00570, H5V739)
  L-lysyl-[lipoyl-carrier protein] + (R)-lipoate + ATP = N(6)-[(R)-lipoyl]-L-lysyl-[lipoyl-carrier protein] + AMP + diphosphate + H(+) [RHEA:49288]

Pathway: protein lipoylation via exogenous pathway (protein modification) in Atlantibacter hermannii NBRC 105704.
